L-valine biosynthesis in Paenibacillus agaridevorans

Class: Amino-acid biosynthesis. Proteins placed by automatic annotation (unreviewed entries).

Sub-pathway: L-valine from pyruvate
Step 1 of 4: acetolactate synthase (EC 2.2.1.6). Genes: PAT3040_01320 (A0A2R5EJJ3), PAT3040_01767 (A0A2R5ENI4), PAT3040_01319 (A0A2R5ETQ2)
  2 pyruvate + H(+) = (2S)-2-acetolactate + CO2 [RHEA:25249]
Step 2 of 4: ketol-acid reductoisomerase (NADP(+)) (EC 1.1.1.86); ketol-acid reductoisomerase [NAD(P)(+)] (EC 1.1.1.383). Genes: ilvC (PAT3040_01321, A0A2R5ESN6)
  (2R)-2,3-dihydroxy-3-methylbutanoate + NADP(+) = (2S)-2-acetolactate + NADPH + H(+) [RHEA:22068]
  (2R,3R)-2,3-dihydroxy-3-methylpentanoate + NADP(+) = (S)-2-ethyl-2-hydroxy-3-oxobutanoate + NADPH + H(+) [RHEA:13493]
Step 3 of 4: dihydroxy-acid dehydratase (EC 4.2.1.9). Genes: ilvD (PAT3040_01853, A0A2R5EMG5), ilvD (PAT3040_03259, A0A2R5EUE0)
  (2R)-2,3-dihydroxy-3-methylbutanoate = 3-methyl-2-oxobutanoate + H2O [RHEA:24809]
  (2R,3R)-2,3-dihydroxy-3-methylpentanoate = (S)-3-methyl-2-oxopentanoate + H2O [RHEA:27694]
Step 4 of 4: branched-chain-amino-acid transaminase (EC 2.6.1.42). Genes: ilvE (PAT3040_03330, A0A2R5ERH6)
  L-isoleucine + 2-oxoglutarate = (S)-3-methyl-2-oxopentanoate + L-glutamate [RHEA:24801]
  L-valine + 2-oxoglutarate = 3-methyl-2-oxobutanoate + L-glutamate [RHEA:24813]
  L-leucine + 2-oxoglutarate = 4-methyl-2-oxopentanoate + L-glutamate [RHEA:18321]
